Isoleucine, leucine, valine biosynthesis in Ruania alkalisoli RN3S43

Genome GCF_014960965.1 (Actinomycetota); 10 of 11 orthologous groups present.

- IlvA, Threonine deaminase (COG1171; EC 4.3.1.19): IM660_RS05630 (WP_193498409.1, 424 aa)
  L-threonine = 2-oxobutanoate + NH4(+)
- IlvB, Acetolactate synthase large subunit (COG0028; EC 2.2.1.6): IM660_RS04545 (WP_193499214.1, 575 aa), IM660_RS12910 (WP_193496051.1, 611 aa), IM660_RS19400 (WP_193497380.1, 580 aa)
  2 pyruvate + H(+) = (2S)-2-acetolactate + CO2
- IlvH, Acetolactate synthase small subunit (COG0440; EC 2.2.1.6): IM660_RS12905 (WP_193496049.1, 174 aa)
  2 pyruvate + H(+) = (2S)-2-acetolactate + CO2
- IlvC, Ketol-acid reductoisomerase (COG0059; EC 1.1.1.86): IM660_RS12900 (WP_193496047.1, 342 aa)
  (1) (2R)-2,3-dihydroxy-3-methylbutanoate + NADP(+) = (2S)-2-acetolactate + NADPH + H(+). (2) (2R,3R)-2,3-dihydroxy-3-methylpentanoate + NADP(+) = (S)-2-ethyl-2-hydroxy-3-oxobutanoate + NADPH + H(+)
- IlvD, Dihydroxyacid dehydratase (COG0129; EC 4.2.1.9): IM660_RS05990 (WP_193498470.1, 573 aa), IM660_RS12925 (WP_193496057.1, 571 aa), IM660_RS12930 (WP_193496059.1, 620 aa)
  (2R)-2,3-dihydroxy-3-methylbutanoate = 3-methyl-2-oxobutanoate + H2O
- LeuA, Isopropylmalate synthase (COG0119; EC 2.3.3.13): IM660_RS10925 (WP_246464906.1, 575 aa), IM660_RS12865 (WP_193496035.1, 544 aa)
  3-methyl-2-oxobutanoate + acetyl-CoA + H2O = (2S)-2-isopropylmalate + CoA + H(+)
- LeuC, 3-isopropylmalate dehydratase large subunit (COG0065; EC 4.2.1.33): IM660_RS12450 (WP_193495921.1, 493 aa)
  (2R,3S)-3-isopropylmalate = (2S)-2-isopropylmalate
- LeuD, 3-isopropylmalate dehydratase small subunit (COG0066; EC 4.2.1.33): IM660_RS12445 (WP_159621974.1, 212 aa)
  (2R,3S)-3-isopropylmalate = (2S)-2-isopropylmalate
- IlvE, Branched-chain amino acid aminotransferase (COG0115; EC 2.6.1.42): IM660_RS10135 (WP_246464888.1, 291 aa), IM660_RS12875 (WP_193496038.1, 370 aa), IM660_RS12880 (WP_193496040.1, 367 aa)
  L-leucine + 2-oxoglutarate = 4-methyl-2-oxopentanoate + L-glutamate
- AspB, Alanine aminotransferase (COG0436; EC 2.6.1.2): IM660_RS04990 (WP_193498301.1, 396 aa), IM660_RS07990 (WP_193498803.1, 421 aa), IM660_RS14425 (WP_193496521.1, 375 aa), IM660_RS16705 (WP_193496917.1, 393 aa)
  L-alanine + 2-oxoglutarate = pyruvate + L-glutamate
Not found in this genome: TyrB (COG1448)
